One subsystem of 1241982.8 (emmamglass/ProbioticsAndWomensHealth), a genome-scale metabolic model of Chryseobacterium nakagawai: 15 reactions and 18 genes.
The model file names no subsystems; reactions are grouped by the subsystem or pathway that their identifiers have in BiGG, VMH, KEGG or MetaCyc, so a group may be only a fragment of its pathway.
The model names genes by KEGG entries, such as bme:BMEII0141. These are probably homologs, not this organism's own genes.

- Imidazole acetaldehyde + H2O + NAD <-> 4-Imidazoleacetate + NADH + 2 H+ in the cytosol. Imidazole acetaldehyde:NAD+ oxidoreductase (EC 1.2.1.3), encoded by bme:BMEII0141 or cnk:EG343_00710 or cnk:EG343_02765 or sld:T261_0279.
- 4-Imidazolone-5-propanoate + H2O -> N-Formimino-L-glutamate in the cytosol. 4-imidazolone-5-propanoate amidohydrolase (EC 3.5.2.7), encoded by cnk:EG343_11465.
- ATP + PRPP -> PPi + H+ + Phosphoribosyl-ATP in the cytosol. Phosphoribosyladenosine Triphosphate:Pyrophosphate Phosphoribosyltransferase (EC 2.4.2.17), encoded by cnk:EG343_00895.
- Phosphoribosyl-ATP + H2O -> Phosphoribosyl-AMP + PPi + 2 H+ in the cytosol. Phosphoribosyl-Atp Pyrophosphatase (EC 3.6.1.31), encoded by cnk:EG343_00930.
- H2O + Phosphoribosyl-AMP <-> phosphoribosylformiminoaicar-phosphate in the cytosol. 1-(5-phospho-D-ribosyl)-AMP 1,6-hydrolase (EC 3.5.4.19), encoded by cnk:EG343_00930.
- phosphoribosylformiminoaicar-phosphate <-> phosphoribulosylformimino-AICAR-phosphate in the cytosol. 1-(5-Phosphoribosyl)-5-[(5-Phosphoribosylamino)Methylideneamino]Imidazole-4-Carboxamide Ketol-Isomerase (EC 5.3.1.16), encoded by cnk:EG343_00920.
- phosphoribulosylformimino-AICAR-phosphate + L-Glutamine -> D-erythro-imidazol-glycerol-phosphate + AICAR + L-Glutamate + H+ in the cytosol. GLUTAMIDOTRANS-RXN (EC 2.4.2.-, 4.1.3.-, 4.3.2.10), encoded by cnk:EG343_00925 or cnk:EG343_00915.
- Formamide + L-Glutamate -> N-Formimino-L-glutamate + H2O in the cytosol. N-Formimino-L-glutamate formiminohydrolase (EC 3.5.3.8), encoded by cnk:EG343_11450 or alti:ALE3EI_0479.
- imidazole acetol-phosphate + L-Glutamate <-> L-histidinol-phosphate + 2-Oxoglutarate in the cytosol. 5-Amino-2-oxopentanoate:2-oxoglutarate aminotransferase (EC 2.6.1.9), encoded by cnk:EG343_00905.
- H2O + L-histidinol-phosphate -> Phosphate + L-Histidinol in the cytosol. HISTIDPHOS-RXN (EC 3.1.3.15), encoded by cnk:EG343_00910.
- L-Histidinol + NAD <-> NADH + H+ + L-Histidinal in the cytosol. Histidinol dehydrogenase (EC 1.1.1.23), encoded by cnk:EG343_00900.
- L-Histidinal + H2O + NAD <-> NADH + 2 H+ + L-Histidine in the cytosol. Histidinal dehydrogenase (EC 1.1.1.23), encoded by cnk:EG343_00900.
- L-Histidine -> Urocanate + NH3 in the cytosol. L-Histidine Ammonia-Lyase (Urocanate-Forming) (EC 4.3.1.3), encoded by cnk:EG343_17530 or cnk:EG343_12480.
- 4-Imidazolone-5-propanoate <-> H2O + Urocanate in the cytosol. 4,5-Dihydro-4-oxo-5-imidazolepropanoate hydro-lyase (EC 4.2.1.49), encoded by cnk:EG343_04575.
- D-erythro-imidazol-glycerol-phosphate -> H2O + imidazole acetol-phosphate in the cytosol. D-erythro-1-(Imidazol-4-yl)glycerol 3-phosphate hydro-lyase (EC 4.2.1.19), encoded by cnk:EG343_00910.

Subsystem: Histidine metabolism